TRNA-queuosine biosynthesis in Photorhabdus luminescens

Class: tRNA modification. Proteins placed by automatic annotation (unreviewed entries).

Member: preQ1 synthase (EC 1.7.1.13). Genes: queF (SAMN02982990_02479, A0A1G5QY15)
  7-aminomethyl-7-carbaguanine + 2 NADP(+) = 7-cyano-7-carbaguanine + 2 NADPH + 3 H(+) [RHEA:13409]
Member: tRNA-guanosine(34) preQ1 transglycosylase (EC 2.4.2.29). Genes: tgt (SAMN02982990_00457, A0A0A0CRW4)
  7-aminomethyl-7-carbaguanine + guanosine(34) in tRNA = 7-aminomethyl-7-carbaguanosine(34) in tRNA + guanine [RHEA:24104]
Member: S-adenosylmethionine:tRNA ribosyltransferase-isomerase (EC 2.4.99.17). Genes: queA (SAMN02982990_00456, A0A1G5PWH0)
  7-aminomethyl-7-carbaguanosine(34) in tRNA + S-adenosyl-L-methionine = epoxyqueuosine(34) in tRNA + adenine + L-methionine + 2 H(+) [RHEA:32155]
Member: epoxyqueuosine reductase (EC 1.17.99.6). Genes: queG (SAMN02982990_02091, A0A1G5QQ40), queH (SAMN02982990_03835, A0A1G5RD00)
  epoxyqueuosine(34) in tRNA + AH2 = queuosine(34) in tRNA + A + H2O [RHEA:32159]
